One subsystem of EMBL GEMs Microlunatus phosphovorus NM 1, a genome-scale metabolic model of Microlunatus phosphovorus NM 1: 3 reactions and 3 genes.
The model file names no subsystems; reactions are grouped by the subsystem or pathway that their identifiers have in BiGG, VMH, KEGG or MetaCyc, so a group may be only a fragment of its pathway.

- AMP + Inorganic triphosphate <-> ADP + Diphosphate in the cytosol. Adenylate kinase (Inorganic triphosphate) (EC 2.7.4.3), encoded by WP_013862016.1.
- ATP + Ammonium + UTP -> ADP + CTP + 2 H+ + Phosphate in the cytosol. CTP synthase  NH3 (EC 6.3.4.2), encoded by WP_013862642.1.
- H+ + H2O + 5-Methylcytosine <-> Ammonium + Thymine in the cytosol. 5-Methylcytosine aminohydrolase (EC 3.5.4.1), encoded by WP_013865907.1.

Genes: WP_013862016.1, WP_013862642.1, WP_013865907.1

Subsystem: Nucleotide Metabolism